Pyruvate fermentation in Alkalibaculum sporogenes

Class: Fermentation. Proteins placed by automatic annotation (unreviewed entries).

Sub-pathway: formate from pyruvate
Step 1 of 1: formate C-acetyltransferase (EC 2.3.1.54). Genes: pflB (GC105_02390, A0A6A7K5I2)
  formate + acetyl-CoA = pyruvate + CoA [RHEA:11844]
